One subsystem of Gemmobacter-aquarius (paromita98/RECONSTRUCTION-OF-GENOME-SCALE-METABOLIC-MODEL), a genome-scale metabolic model of Paragemmobacter aquarius: 20 reactions and 1 gene.

reaction | equation | compartment | EC | gene rule | PMID
Succinyl-CoA:acetyl-CoA C-acyltransferase | CoA + 3-Oxoadipyl-CoA -> Acetyl-CoA + Succinyl-CoA | cytosol | 2.3.1.9, 2.3.1.16 | - | -
acetyl-CoA:propanoyl-CoA 2-C-acetyltransferase | Acetyl-CoA + Propionyl-CoA <-> CoA + 2-Methylacetoacetyl-CoA | cytosol | 2.3.1.9, 2.3.1.16 | - | -
butanoyl-CoA:acetyl-CoA C-butanoyltransferase | Acetyl-CoA + Butyryl-CoA <-> CoA + 3-Oxohexanoyl-CoA | cytosol | 2.3.1.9, 2.3.1.16 | - | -
Octanoyl-CoA:acetyl-CoA C-acyltransferase | Acetyl-CoA + Octanoyl-CoA <-> CoA + 3-Oxodecanoyl-CoA | cytosol | 2.3.1.9, 2.3.1.16 | - | -
myristoyl-CoA:acetylCoA C-myristoyltransferase | Acetyl-CoA + Myristoyl-CoA <-> CoA + 3-Oxopalmitoyl-CoA | cytosol | 2.3.1.9, 2.3.1.16 | - | -
Decanoyl-CoA:acetyl-CoA C-acyltransferase | Acetyl-CoA + Decanoyl-CoA <-> CoA + 3-Oxododecanoyl-CoA | cytosol | 2.3.1.9, 2.3.1.16 | - | -
Hexanoyl-CoA:acetyl-CoA C-acyltransferase | Acetyl-CoA + Hexanoyl-CoA <-> CoA + 3-Oxooctanoyl-CoA | cytosol | 2.3.1.9, 2.3.1.16 | - | -
rxn03796 | CoA + Benzoyl acetyl-CoA <-> H+ + Acetyl-CoA + Benzoyl-CoA | cytosol | 2.3.1.9, 2.3.1.16 | - | -
Acyl-CoA:acetyl-CoA C-acyltransferase | Acetyl-CoA + Acyl-CoA <-> CoA + 3-Oxoacyl-CoA | cytosol | 2.3.1.9, 2.3.1.16 | - | -
Lauroyl-CoA:acetyl-CoA C-acyltransferase | Acetyl-CoA + Lauroyl-CoA <-> CoA + 3-Oxotetradecanoyl-CoA | cytosol | 2.3.1.9, 2.3.1.16 | - | -
rxn07681 | Acetyl-CoA + OPC6-CoA <-> CoA + 3-Oxo-OPC8-CoA | cytosol | 2.3.1.9, 2.3.1.16 | - | -
rxn07685 | Acetyl-CoA + OPC4-CoA <-> CoA + 3-Oxo-OPC6-CoA | cytosol | 2.3.1.9, 2.3.1.16 | - | -
rxn07689 | Acetyl-CoA + (+)-7-Isojasmonic acid CoA <-> CoA + 3-Oxo-OPC4-CoA | cytosol | 2.3.1.9, 2.3.1.16 | - | -
rxn07727 | Acetyl-CoA + (4Z,7Z,10Z,13Z,16Z,19Z)-Docosahexaenoyl-CoA <-> CoA + (6Z,9Z,12Z,15Z,18Z,21Z)-3-Oxotetracosahexa-6,9,12,15,18,21-enoyl-CoA | cytosol | 2.3.1.9, 2.3.1.16 | - | -
rxn07743 | Acetyl-CoA + (4Z,7Z,10Z,13Z,16Z)-Docosapentaenoyl-CoA <-> CoA + (6Z,9Z,12Z,15Z,18Z)-3-Oxotetracosapenta-6,9,12,15,18-enoyl-CoA | cytosol | 2.3.1.9, 2.3.1.16 | - | -
7-methyl-3-oxo-6-octenoyl-CoA:acetyl-CoA C-acyltransferase | CoA + 7-Methyl-3-oxo-6-octenoyl-CoA <-> Acetyl-CoA + 5-Methylhex-4-enoyl-CoA | cytosol | 2.3.1.9, 2.3.1.16 | - | -
3-methylcrotonyl-CoA:acetyl-CoA C-acyltransferase | CoA + 5-Methyl-3-oxo-4-hexenoyl-CoA <-> H+ + Acetyl-CoA + Dimethylacryloyl-CoA | cytosol | 2.3.1.9, 2.3.1.16 | - | -
acetyl-CoA C-acyltransferase, putative / 3-ketoacyl-CoA thiolase, putative | CoA + 3alpha,7alpha-Dihydroxy-5beta-24-oxocholestanoyl-CoA -> Propionyl-CoA + Chenodeoxyglycocholoyl-CoA | cytosol | 2.3.1.9, 2.3.1.16 | - | -
acetophenone:carbon-dioxide ligase (ADP-forming) | CO2 + Acetophenone -> H+ + Benzoyl acetate | cytosol | 6.4.1.8 | NZ_CP028918_1_2177404_2175323 | -
3-ketoacyl-CoA thiolase | CoA + 3-Oxostearoyl-CoA -> H+ + Acetyl-CoA + Palmitoyl-CoA | cytosol | 2.3.1.9, 2.3.1.16 | - | -

Subsystem: ethylbenzene degradation (anaerobic)